MapMan bin: RNA processing > RNA surveillance > mRNA deadenylation-dependent decay > mRNA decapping complex
Species: Glycine max
Database: MapMan bin assignment (PLAZA 5.0)
Identifier: 16.4.2.2
Parent bin: RNA processing > RNA surveillance > mRNA deadenylation-dependent decay
Child terms with annotated genes: RNA processing > RNA surveillance > mRNA deadenylation-dependent decay > mRNA decapping complex > regulatory component DCP1 (4); RNA processing > RNA surveillance > mRNA deadenylation-dependent decay > mRNA decapping complex > hydrolase component DCP2 (2); RNA processing > RNA surveillance > mRNA deadenylation-dependent decay > mRNA decapping complex > scaffold component VCS (5)

RNA processing > RNA surveillance > mRNA deadenylation-dependent decay > mRNA decapping complex > regulatory component DCP1 (4):
LOC100780081, LOC100814161, LOC100786833, LOC100783361

RNA processing > RNA surveillance > mRNA deadenylation-dependent decay > mRNA decapping complex > hydrolase component DCP2 (2):
LOC100784829 LOC100807659

RNA processing > RNA surveillance > mRNA deadenylation-dependent decay > mRNA decapping complex > scaffold component VCS (5):
LOC100802374, LOC100777151, LOC100778070, LOC100797699, LOC100798228
